Glycerol degradation via glycerol kinase pathway in Rodentibacter myodis

Class: Polyol metabolism. Proteins placed by automatic annotation (unreviewed entries).

Sub-pathway: sn-glycerol 3-phosphate from glycerol
Step 1 of 1: glycerol kinase (EC 2.7.1.30). Genes: glpK (BKL49_06710, A0A1V3JPI2)
  glycerol + ATP = sn-glycerol 3-phosphate + ADP + H(+) [RHEA:21644]

Sub-pathway: glycerone phosphate from sn-glycerol 3-phosphate (anaerobic route)
Step 1 of 1: glycerol-3-phosphate dehydrogenase (EC 1.1.5.3). Genes: glpB (BKL49_06680, A0A1V3JPM3), BKL49_06685 (A0A1V3JQA6)
  a quinone + sn-glycerol 3-phosphate = dihydroxyacetone phosphate + a quinol [RHEA:18977]
